A KEGG organism pathway
Organism: Pseudodesulfovibrio nedwellii (Prokaryotes > Bacteria > Thermodesulfobacteriota > Pseudodesulfovibrio)
Genes are placed on KEGG's reference pathway by orthology. The organism may not use every step.

## Reactions
* L-Tyrosine <=> 3-(4-Hydroxyphenyl)pyruvate. L-Tyrosine + 2-Oxoglutarate <=> 3-(4-Hydroxyphenyl)pyruvate + L-Glutamate (R00734, EC 2.6.1.1, 2.6.1.9). Catalysed by aspartate aminotransferase: SYK_09330, aspB (SYK_26970); histidinol-phosphate aminotransferase: hisC (SYK_19990); aspartate aminotransferase: SYK_18730.
* Prephenate => 3-(4-Hydroxyphenyl)pyruvate. Prephenate + NAD+ <=> 3-(4-Hydroxyphenyl)pyruvate + CO2 + NADH + H+ (R01728, EC 1.3.1.12). Catalysed by prephenate dehydrogenase: SYK_31750.

Name of this pathway: Novobiocin biosynthesis - Pseudodesulfovibrio nedwellii
KEGG pathway pnw00401
Class: Metabolism > Biosynthesis of other secondary metabolites
